(R)-pantothenate biosynthesis in Cerasicoccus arenae

Class: Cofactor biosynthesis. Proteins placed by automatic annotation (unreviewed entries).

Sub-pathway: (R)-pantoate from 3-methyl-2-oxobutanoate
Step 1 of 2: 3-methyl-2-oxobutanoate hydroxymethyltransferase (EC 2.1.2.11). Genes: panB (GCM10007047_28450, A0A8J3DJW1)
  (6R)-5,10-methylene-5,6,7,8-tetrahydrofolate + 3-methyl-2-oxobutanoate + H2O = 2-dehydropantoate + (6S)-5,6,7,8-tetrahydrofolate [RHEA:11824]

Sub-pathway: beta-alanine from L-aspartate
Step 1 of 1: aspartate 1-decarboxylase (EC 4.1.1.11). Genes: panD (GCM10007047_21500, A0A8J3DCH8)
  L-aspartate + H(+) = beta-alanine + CO2 [RHEA:19497]

Sub-pathway: (R)-pantothenate from (R)-pantoate and beta-alanine
Step 1 of 1: pantoate--beta-alanine ligase (AMP-forming) (EC 6.3.2.1). Genes: panC (GCM10007047_30280, A0A8J3GFE2)
  (R)-pantoate + beta-alanine + ATP = (R)-pantothenate + AMP + diphosphate + H(+) [RHEA:10912]
